A KEGG organism pathway
Organism: Acholeplasma oculi (Prokaryotes > Bacteria > Mycoplasmatota > Acholeplasma)
Genes are placed on KEGG's reference pathway by orthology. The organism may not use every step.

[Reactions]
- Ammonia => L-Glutamine. ATP + L-Glutamate + Ammonia <=> ADP + Orthophosphate + L-Glutamine (R00253, EC 6.3.1.2). Catalysed by glutamine synthetase: glnA (Aocu_04050).
- L-Glutamate <=> Ammonia. L-Glutamate + NADP+ + H2O <=> 2-Oxoglutarate + Ammonia + NADPH + H+ (R00248, EC 1.4.1.4). Catalysed by glutamate dehydrogenase (NADP+): gdhA (Aocu_03930).

The pathway described above: Nitrogen metabolism - Acholeplasma oculi
KEGG pathway aoc00910
Class: Metabolism > Energy metabolism
